One subsystem of EMBL GEMs Desulfamplus magnetovallimortis, a genome-scale metabolic model of Desulfamplus magnetovallimortis: 27 reactions and 22 genes.
The model file names no subsystems; reactions are grouped by the subsystem or pathway that their identifiers have in BiGG, VMH, KEGG or MetaCyc, so a group may be only a fragment of its pathway.

- Cadmium [periplasm] → Cadmium [cytosol]. Cadmium (+2) transport in via permease (no H+), encoded by WP_080801812.1.
- H+ [cytosol] + 2 Chloride [periplasm] → 2 Chloride [cytosol] + H+ [periplasm]. Chloride transport out via proton antiport (2:1) (periplasm), encoded by WP_080797551.1.
- Co2+ [periplasm] → Co2+ [cytosol]. Cobalt transport in via permease (no H+), encoded by WP_080801812.1 or WP_080802740.1.
- Cu2+ [periplasm] → Cu2+ [cytosol]. Copper transport in via permease (no H+), encoded by WP_080801812.1.
- Reduced FMN + Isethionic acid + O2 → FMN + Glycolaldehyde + H+ + H2O + Sulfite in the cytosol. FMNH2-dependent monooxygenase (EC 1.14.14.5), no gene assigned.
- Ethanesulfonate + Reduced FMN + O2 → Acetaldehyde + FMN + H+ + H2O + Sulfite in the cytosol. FMNH2-dependent monooxygenase (ethanesulfonate), no gene assigned.
- Butanesulfonate + Reduced FMN + O2 → Butanal + FMN + H+ + H2O + Sulfite in the cytosol. FMNH2-dependent monooxygenase (butanesulfonate) (EC 1.14.14.5), no gene assigned.
- Reduced FMN + O2 + Sulfoacetate → FMN + Glyoxylate + H+ + H2O + Sulfite in the cytosol. FMNH2-dependent monooxygenase (sulfoacetate), no gene assigned.
- ATP [cytosol] + H2O [cytosol] + Fe2+ [periplasm] → ADP [cytosol] + Fe2+ [cytosol] + H+ [cytosol] + Phosphate [cytosol]. Iron (II) transport via ABC system (periplasm), encoded by WP_080802210.1 or WP_080805890.1.
- Fe2+ [periplasm] → Fe2+ [cytosol]. Iron (+2) transport in via permease (no H+), encoded by WP_080801812.1.
- ATP [cytosol] + H2O [cytosol] + Fe-enterobactin [periplasm] → ADP [cytosol] + Fe-enterobactin [cytosol] + H+ [cytosol] + Phosphate [cytosol]. Fe-enterobactin transport via ABC system (periplasm) (EC 3.6.3.34), no gene assigned.
- FADH2 + 2 Fe-enterobactin → 2 Enterochelin + FAD + 2 Fe2+ + 2 H+ in the cytosol. Fe-enterobactin reduction (Fe(III)-unloading), no gene assigned.
- Enterochelin [periplasm] + H+ [periplasm] → H+ [cytosol] + Enterochelin [extracellular space]. Enterochelin transport (secretion periplasm), encoded by WP_080798118.1.
- H+ [periplasm] + Potassium [periplasm] → H+ [cytosol] + Potassium [cytosol]. Potassium transport in via proton symport (periplasm), encoded by WP_080800755.1 or WP_080804312.1 or WP_080806211.1 or (WP_080806211.1 and WP_080806213.1) or (WP_080797512.1 and WP_080802632.1 and WP_080802819.1).
- Magnesium [periplasm] → Magnesium [cytosol]. Magnesium (+2) transport in via diffusion, encoded by WP_080802740.1.
- ATP [cytosol] + H2O [cytosol] + Magnesium [periplasm] → ADP [cytosol] + H+ [cytosol] + Magnesium [cytosol] + Phosphate [cytosol]. Magnesium (Mg+2) ABC transporter (ubtake, periplasm) (EC 3.6.3.2), encoded by WP_080799653.1 or WP_080801273.1.
- Mn2+ [periplasm] → Mn2+ [cytosol]. Manganese transport in via permease (no H+), encoded by WP_080801812.1.
- ATP [cytosol] + H2O [cytosol] + Molybdate [periplasm] → ADP [cytosol] + H+ [cytosol] + Molybdate [cytosol] + Phosphate [cytosol]. Molybdate transport via ABC system (periplasm) (EC 3.6.3.29), encoded by WP_080804459.1 and WP_080804588.1 and WP_087881777.1.
- Ammonium [periplasm] ⇌ Ammonium [cytosol]. Ammonia reversible transport (periplasm), encoded by WP_080804671.1 (can also be spontaneous).
- Nickel [periplasm] → Nickel [cytosol]. Nickel (+2) transport in via permease (no H+), encoded by WP_080802740.1.
- H+ [periplasm] + Nitrite [periplasm] ⇌ H+ [cytosol] + Nitrite [cytosol]. Nitrite transport in via proton symport, reversible (periplasm), no gene assigned.
- ATP [cytosol] + H2O [cytosol] + Salmochelin-S4-Fe-III [periplasm] → ADP [cytosol] + H+ [cytosol] + Phosphate [cytosol] + Salmochelin-S4-Fe-III [cytosol]. Salmochelin S4 Fe III transport via ABC system periplasm, no gene assigned.
- FADH2 + 2 Salmochelin-S4-Fe-III → FAD + 2 Fe2+ + 2 H+ + 2 Salmochelin-S4 in the cytosol. Salmochelin S4 Fe III reduction Fe III unloading, no gene assigned.
- H+ [periplasm] + Salmochelin-S4 [periplasm] → H+ [cytosol] + Salmochelin-S4 [extracellular space]. Salmochelin S4 transport secretion periplasm, no gene assigned.
- ATP [cytosol] + H2O [cytosol] + Sulfate [periplasm] → ADP [cytosol] + H+ [cytosol] + Phosphate [cytosol] + Sulfate [cytosol]. Sulfate transport via ABC system (periplasm) (EC 3.6.3.25), encoded by WP_080804459.1 and WP_080804588.1 and WP_087881777.1.
- Zinc [periplasm] → Zinc [cytosol]. Zinc transport in via permease (no H+), encoded by WP_080801812.1.
- ATP [cytosol] + H2O [cytosol] + Zinc [periplasm] → ADP [cytosol] + H+ [cytosol] + Phosphate [cytosol] + Zinc [cytosol]. Zinc (Zn+2) transport via ABC system (periplasm) (EC 3.6.3.5), encoded by WP_080804340.1 and WP_080804341.1 and WP_080805955.1.

Subsystem: Inorganic Ion Transport and Metabolism